Pyruvate metabolism - Temnothorax americanus
KEGG pathway tame00620
Organism: Temnothorax americanus (Eukaryotes > Animals > Insects > Hymenoptera)
Derived from the reference map by orthology, which does not show that the pathway is active here.
Only part of this genome's gene assignments is listed here.
Class: Metabolism > Carbohydrate metabolism

Reactions:
- Pyruvate + Thiamin diphosphate => 2-(alpha-Hydroxyethyl)thiamine diphosphate. Pyruvate + Thiamin diphosphate <=> 2-(alpha-Hydroxyethyl)thiamine diphosphate + CO2 (R00014, EC 1.2.4.1). Catalysed by pyruvate dehydrogenase E1 component subunit beta: 143894076, Pdhb (143899007).
- 2-(alpha-Hydroxyethyl)thiamine diphosphate + Enzyme N6-(lipoyl)lysine <=> [Dihydrolipoyllysine-residue acetyltransferase] S-acetyldihydrolipoyllysine + Thiamin diphosphate (R03270, EC 1.2.4.1). Catalysed by pyruvate dehydrogenase E1 component subunit beta: 143894076, Pdhb.
- [Dihydrolipoyllysine-residue acetyltransferase] S-acetyldihydrolipoyllysine <=> Acetyl-CoA + Enzyme N6-(dihydrolipoyl)lysine. Acetyl-CoA + Enzyme N6-(dihydrolipoyl)lysine <=> CoA + [Dihydrolipoyllysine-residue acetyltransferase] S-acetyldihydrolipoyllysine (R02569, EC 2.3.1.12). Catalysed by pyruvate dehydrogenase E2 component (dihydrolipoyllysine-residue acetyltransferase): 143893936, Muc (143896738).
- Enzyme N6-(dihydrolipoyl)lysine <=> Enzyme N6-(lipoyl)lysine. Enzyme N6-(dihydrolipoyl)lysine + NAD+ <=> Enzyme N6-(lipoyl)lysine + NADH + H+ (R07618, EC 1.8.1.4). Catalysed by dihydrolipoyl dehydrogenase: 143899618.
- Oxaloacetate <=> (S)-Malate. (S)-Malate + NAD+ <=> Oxaloacetate + NADH + H+ (R00342, EC 1.1.1.37). Catalysed by malate dehydrogenase: Mdh1 (143904193); malate dehydrogenase: 143895242.
- Phosphoenolpyruvate => Pyruvate. ATP + Pyruvate <=> ADP + Phosphoenolpyruvate (R00200, EC 2.7.1.40). Catalysed by pyruvate kinase: 143906820.
- Acetate <=> Acetyl adenylate. ATP + Acetate <=> Diphosphate + Acetyl adenylate (R00316, EC 6.2.1.1). Catalysed by acetyl-CoA synthetase: Accoas (143899214).
- Acetyl adenylate <=> Acetyl-CoA. Acetyl adenylate + CoA <=> AMP + Acetyl-CoA (R00236, EC 6.2.1.1). Catalysed by acetyl-CoA synthetase: Accoas.
- Acetyl-CoA => Acetoacetyl-CoA. 2 Acetyl-CoA <=> CoA + Acetoacetyl-CoA (R00238, EC 2.3.1.9). Catalysed by acetyl-CoA C-acetyltransferase: Acat1 (143894618), Acat2 (143908296).
- Pyruvate => Oxaloacetate. ATP + Pyruvate + HCO3- <=> ADP + Orthophosphate + Oxaloacetate (R00344, EC 6.4.1.1). Catalysed by pyruvate carboxylase: Pcb (143896645).
- Acetyl-CoA => Malonyl-CoA. ATP + Acetyl-CoA + HCO3- <=> ADP + Orthophosphate + Malonyl-CoA (R00742, EC 6.4.1.2). Catalysed by acetyl-CoA carboxylase / biotin carboxylase 1: Acc (143902015).
- Phosphoenolpyruvate => Pyruvate. Nucleoside triphosphate + Pyruvate <=> NDP + Phosphoenolpyruvate (R02320, EC 2.7.1.40). Catalysed by pyruvate kinase: 143906820.
- Oxaloacetate <=> Phosphoenolpyruvate. GTP + Oxaloacetate <=> GDP + Phosphoenolpyruvate + CO2 (R00431, EC 4.1.1.32). Catalysed by phosphoenolpyruvate carboxykinase (GTP): 143907559.
- Oxaloacetate <=> Phosphoenolpyruvate. ITP + Oxaloacetate <=> IDP + Phosphoenolpyruvate + CO2 (R00726, EC 4.1.1.32). Catalysed by phosphoenolpyruvate carboxykinase (GTP): 143907559.
- (S)-Malate <=> Fumarate. (S)-Malate <=> Fumarate + H2O (R01082, EC 4.2.1.2). Catalysed by fumarate hydratase, class II: 143904004.
- Ethanol <=> Acetaldehyde. Ethanol + NADP+ <=> Acetaldehyde + NADPH + H+ (R00746, EC 1.1.1.2). Catalysed by alcohol dehydrogenase (NADP+): 143898724.
- Acetaldehyde <=> Acetate. Acetaldehyde + NAD+ + H2O <=> Acetate + NADH + H+ (R00710, EC 1.2.1.3). Catalysed by aldehyde dehydrogenase (NAD+): Aldh (143896152), 143908194; aldehyde dehydrogenase family 7 member A1: Aldh7a1 (143904178).
- Ethanol <=> Acetaldehyde. Ethanol + NAD+ <=> Acetaldehyde + NADH + H+ (R00754, EC 1.1.1.1). Catalysed by S-(hydroxymethyl)glutathione dehydrogenase / alcohol dehydrogenase: Fdh (143900113).
- (R)-S-Lactoylglutathione => (R)-Lactate. (R)-S-Lactoylglutathione + H2O <=> Glutathione + (R)-Lactate (R01736, EC 3.1.2.6). Catalysed by hydroxyacylglutathione hydrolase: 143894668.
- (R)-S-Lactoylglutathione <=> Methylglyoxal. (R)-S-Lactoylglutathione <=> Glutathione + Methylglyoxal (R02530, EC 4.4.1.5). Catalysed by lactoylglutathione lyase: 143906058.
